Chlorella Ohadii GEM (fayazsoleymani/c_ohadii_GEM): CDP-diacylglycerol biosynthesis II
Organism: Chlorella ohadii
4 reactions and 8 genes.
The model file names no subsystems; reactions are grouped by the subsystem or pathway that their identifiers have in BiGG, VMH, KEGG or MetaCyc, so a group may be only a fragment of its pathway.

1. acyl-[acp]:1-acyl-sn-glycerol-3-phosphate 2-O-acyltransferase;lysophosphatidate acyltransferase;1-acyl-sn-gylcerol-3-phosphate acyl transferase;1-acylglycerol-3-phosphate acyltransferase, EC 2.3.1.51
   ACYL-ACP + ACYL-SN-GLYCEROL-3P → L-PHOSPHATIDATE + Acyl-carrier protein  (endoplasmicReticulum)
   Genes: KAI7838407.1

2. phosphatidate cytidylyltransferase;CTP:phosphatidate cytidyltransferase;CDP-diacylglycerol synthase, EC 2.7.7.41
   CTP [endoplasmicReticulum] + L-PHOSPHATIDATE [endoplasmicReticulum] + H+ [endoplasmicReticulum] → pmet_CDPDIGLYSYN-RXN [0]
   Genes: KAI7843445.1 or KAI7835882.1 or KAI7838586.1

3. glycerol-3-phosphate dehydrogenase_mitochondrion, EC 1.1.1.94
   H+ + NADH-P-OR-NOP + glycerone phosphate → NAD-P-OR-NOP + sn-glycerol 3-phosphate  (mitochondrion)
   Genes: KAI7838019.1 or KAI7837256.1

4. acyl-acp:sn-glycerol-3-phosphate 1-O-acyltransferase;glycerol 3-phosphate acyltransferase_chloroplast, EC 2.3.1.15
   ACYL-ACP + sn-glycerol 3-phosphate → Acyl-carrier protein + ACYL-SN-GLYCEROL-3P  (chloroplast)
   Genes: KAI7843474.1 or KAI7841453.1